Selenocysteinyl-tRNA(Sec) biosynthesis in Candidatus Regiella insecticola LSR1

Class: Aminoacyl-tRNA biosynthesis. Proteins placed by automatic annotation (unreviewed entries).

Sub-pathway: L-seryl-tRNA(Sec) from L-serine and tRNA(Sec)
Step 1 of 1: serine--tRNA ligase (EC 6.1.1.11). Genes: serS (REG_2006, E0WV91)
  tRNA(Sec) + L-serine + ATP = L-seryl-tRNA(Sec) + AMP + diphosphate + H(+) [RHEA:42580]
  tRNA(Ser) + L-serine + ATP = L-seryl-tRNA(Ser) + AMP + diphosphate + H(+) [RHEA:12292]
